A KEGG organism pathway
Organism: Klebsiella ornithinolytica S12 (Prokaryotes > Bacteria > Enterobacteria > Klebsiella)
The steps and any description are KEGG's general ones. This genome's genes are matched to them by orthology.

Reaction sequence 1
(1) Nitrate <=> Nitrite. Nitrite + Acceptor + H2O <=> Nitrate + Reduced acceptor (R00798, EC 1.7.99.-). Catalysed by nitrate reductase / nitrite oxidoreductase, alpha subunit: narZ (TE10_13775), narZ (TE10_17550); nitrate reductase / nitrite oxidoreductase, beta subunit: narH (TE10_13770), narH (TE10_17545); assimilatory nitrate reductase catalytic subunit: TE10_17575; nitrate reductase gamma subunit: narI (TE10_13760), narI (TE10_17535).
(2) Nitrite => Ammonia. Ammonia + 3 NAD+ + 2 H2O <=> Nitrite + 3 NADH + 3 H+ (R00787, EC 1.7.1.15, 1.7.1.4). Catalysed by nitrite reductase [NAD(P)H]: TE10_17580; nitrite reductase (NADH) large subunit: TE10_00360; nitrite reductase (NADH) small subunit: nirD (TE10_00365). Alternatively: Ammonia + 3 NADP+ + 2 H2O <=> Nitrite + 3 NADPH + 3 H+ (R00789, EC 1.7.1.4). Catalysed by nitrite reductase [NAD(P)H]: TE10_17580.

Further reactions
* Nitrogen => Ammonia. 16 ATP + Nitrogen + 8 Reduced ferredoxin + 8 H+ + 16 H2O <=> 16 Orthophosphate + 16 ADP + 8 Oxidized ferredoxin + 2 Ammonia + Hydrogen (R05185, EC 1.18.6.1). Catalysed by nitrogenase molybdenum-iron protein alpha chain: TE10_14795; nitrogenase iron protein NifH: nifH (TE10_14790); nitrogenase molybdenum-iron protein beta chain: TE10_14800.
* Nitrate => Nitrite. Nitrate + Hydroquinone <=> Nitrite + Quinone + H2O (R09497, EC 1.7.5.1). Catalysed by nitrate reductase / nitrite oxidoreductase, alpha subunit: narZ; nitrate reductase / nitrite oxidoreductase, beta subunit: narH; nitrate reductase gamma subunit: narI.
* Carbamoyl phosphate => Carbamate. ATP + Carbamate <=> ADP + Carbamoyl phosphate (R01395, EC 2.7.2.2). Catalysed by carbamate kinase: TE10_08350, TE10_16765.
* Ammonia => L-Glutamine. ATP + L-Glutamate + Ammonia <=> ADP + Orthophosphate + L-Glutamine (R00253, EC 6.3.1.2). Catalysed by glutamine synthetase: glnA (TE10_02520).
* L-Glutamate <=> Ammonia. L-Glutamate + NAD+ + H2O <=> 2-Oxoglutarate + Ammonia + NADH + H+ (R00243, EC 1.4.1.3). Catalysed by glutamate dehydrogenase (NAD(P)+): TE10_13100.
* L-Glutamate <=> Ammonia. L-Glutamate + NADP+ + H2O <=> 2-Oxoglutarate + Ammonia + NADPH + H+ (R00248, EC 1.4.1.13, 1.4.1.3, 1.4.1.4). Catalysed by glutamate dehydrogenase (NAD(P)+): TE10_13100; glutamate dehydrogenase (NADP+): TE10_12175; glutamate synthase (NADPH) large chain: gltB (TE10_25065); glutamate synthase (NADPH) small chain: TE10_25070.
* L-Glutamine => L-Glutamate. 2 L-Glutamate + NADP+ <=> L-Glutamine + 2-Oxoglutarate + NADPH + H+ (R00114, EC 1.4.1.13). Catalysed by glutamate synthase (NADPH) large chain: gltB; glutamate synthase (NADPH) small chain: TE10_25070.
* CO2 => HCO3-. HCO3- + H+ <=> CO2 + H2O (R10092, EC 4.2.1.1). Catalysed by carbonic anhydrase: TE10_06410.
* Hydroxylamine => Ammonia. Ammonia + NAD+ + H2O <=> Hydroxylamine + NADH + H+ (R00143, EC 1.7.99.1). Catalysed by hydroxylamine reductase: TE10_10265.
* 2-Nitropropane => Nitrite. Ethylnitronate + Oxygen + Reduced FMN <=> Acetaldehyde + Nitrite + FMN + H2O (R00025, EC 1.13.12.16). Catalysed by nitronate monooxygenase: TE10_14955.
* Nitrile => Ammonia. Nitrile + 2 H2O <=> Carboxylate + Ammonia (R00540, EC 3.5.5.1). Catalysed by nitrilase: TE10_14560.

Other genes on the map
* TE10_13780: nitrate/nitrite transporter NarK [K02575]
* TE10_17555: nitrate/nitrite transporter NarK [K02575]
* TE10_17595: NrtA [K15576]
* TE10_17590: nitrate ABC transporter permease [K15577]
* TE10_17585: nitrate ABC transporter ATP-binding protein [K15578; EC 7.3.2.4]

Compounds on the reference map, across all species
Oxygen; CO2; Ammonia; L-Glutamate; Formate; L-Glutamine; Nitrite; Carbamoyl phosphate; Hydroxylamine; Nitrate; HCO3-; Formamide; Nitric oxide; Nitrogen; Nitrile; Nitrous oxide; Cyanate; Carbamate; Hydrazine; Nitroalkane

Name of this pathway: Nitrogen metabolism - Klebsiella ornithinolytica S12
KEGG pathway ron00910
Class: Metabolism > Energy metabolism

The biological process of the nitrogen cycle is a complex interplay among many microorganisms catalyzing different reactions, where nitrogen is found in various oxidation states ranging from +5 in nitrate to -3 in ammonia. The core nitrogen cycle involves four reduction pathways and two oxidation pathways. Nitrogen fixation is the process of reducing atmospheric molecular nitrogen to ammonia, a biologically useful reduced form incorporated into amino acids and other vital compounds. The ability of fixing atmospheric nitrogen by the nitrogenase enzyme complex is present in restricted prokaryotes (diazotrophs). The other reduction pathways are assimilatory nitrate reduction and dissimilatory nitrate reduction both for conversion to ammonia, and denitrification. Denitrification is a respiration in which nitrate or nitrite is reduced as a terminal electron acceptor under low oxygen or anoxic conditions, producing gaseous nitrogen compounds (N2, NO and N2O) to the atmosphere. The two oxidation pathways are nitrification and anaerobic ammonium oxidation (anammox). Nitrification is the oxidation of ammonia (NH3) with oxygen into nitrite followed by the oxidation of nitrite into nitrate. The first step is performed by ammonia-oxidizing microorganisms (e.g., Nitrosomonas and Nitrosococcus) and the second step by nitrite-oxidizing microorganisms (e.g., Nitrobacter). Anammox is a biochemical process of oxidizing ammonium (NH4+) into dinitrogen gas (N2) using nitrite as an electron acceptor. It occurs in the anammoxosome, a membrane bound compartment inside the cytoplasm, of anammox bacteria (e.g., Planctomycetes).

Modules complete in this genome
* Assimilatory nitrate reduction, nitrate => ammonia (M00531)
* Dissimilatory nitrate reduction, nitrate => ammonia (M00530)
* Nitrogen fixation, nitrogen => ammonia (M00175)

Related pathways
* Arginine biosynthesis; Alanine, aspartate and glutamate metabolism; Cyanoamino acid metabolism; Glyoxylate and dicarboxylate metabolism; Methane metabolism; Other carbon fixation pathways
